Organism: Daucus carota subsp. Sativus
Source: CarrotCyc enzyme list, placed on PMN pathways by enzyme name (computationally predicted pathway/genome database)

Reaction steps:
1. an acetoacetyl-[acp] + NADPH + H+ => a (3R)-3-hydroxybutanoyl-[acp] + NADP+ (EC 1.1.1.100)
   no enzyme is linked to this step in the database
2. a (3R)-3-hydroxybutanoyl-[acp] => H2O + a (2E)-but-2-enoyl-[acp] (EC 4.2.1.59)
   no enzyme is linked to this step in the database
3. a (2E)-but-2-enoyl-[acp] + NADH + H+ => a butanoyl-[acp] + NAD+ (EC 1.3.1.9)
   no enzyme is linked to this step in the database
4. a butanoyl-[acp] + a malonyl-[acp] + H+ => a 3-oxohexanoyl-[acp] + CO2 + a soluble [acyl-carrier protein] (EC 2.3.1.179, 2.3.1.41)
   no enzyme is linked to this step in the database
5. a 3-oxohexanoyl-[acp] + NADPH + H+ => a (3R)-3-hydroxyhexanoyl-[acp] + NADP+ (EC 1.1.1.100)
   no enzyme is linked to this step in the database
6. a (3R)-3-hydroxyhexanoyl-[acp] => a (2E)-hex-2-enoyl-[acp] + H2O (EC 4.2.1.59)
   no enzyme is linked to this step in the database
7. a (2E)-hex-2-enoyl-[acp] + NADH + H+ => a hexanoyl-[acp] + NAD+ (EC 1.3.1.9)
   no enzyme is linked to this step in the database
8. a hexanoyl-[acp] + a malonyl-[acp] + H+ => a 3-oxooctanoyl-[acp] + CO2 + a soluble [acyl-carrier protein] (EC 2.3.1.179, 2.3.1.41)
   no enzyme is linked to this step in the database
9. a 3-oxooctanoyl-[acp] + NADPH + H+ => a (3R)-3-hydroxyoctanoyl-[acp] + NADP+ (EC 1.1.1.100)
   no enzyme is linked to this step in the database
10. a (3R)-3-hydroxyoctanoyl-[acp] => a (2E)-oct-2-enoyl-[acp] + H2O (EC 4.2.1.59)
   no enzyme is linked to this step in the database
11. a (2E)-oct-2-enoyl-[acp] + NADH + H+ => an octanoyl-[acp] + NAD+ (EC 1.3.1.9)
   no enzyme is linked to this step in the database
12. an octanoyl-[acp] + a malonyl-[acp] + H+ => a 3-oxodecanoyl-[acp] + CO2 + a soluble [acyl-carrier protein] (EC 2.3.1.179, 2.3.1.41)
   no enzyme is linked to this step in the database
13. a 3-oxodecanoyl-[acp] + NADPH + H+ => a (3R)-3-hydroxydecanoyl-[acp] + NADP+ (EC 1.1.1.100)
   no enzyme is linked to this step in the database
14. a (3R)-3-hydroxydecanoyl-[acp] => a (2E)-dec-2-enoyl-[acp] + H2O (EC 4.2.1.59)
   no enzyme is linked to this step in the database
15. a (2E)-dec-2-enoyl-[acp] + NADH + H+ => a decanoyl-[acp] + NAD+ (EC 1.3.1.9)
   no enzyme is linked to this step in the database
16. a decanoyl-[acp] + a malonyl-[acp] + H+ => a 3-oxododecanoyl-[acp] + CO2 + a soluble [acyl-carrier protein] (EC 2.3.1.179, 2.3.1.41)
   no enzyme is linked to this step in the database
17. a 3-oxododecanoyl-[acp] + NADPH + H+ => a (3R)-3-hydroxydodecanoyl-[acp] + NADP+ (EC 1.1.1.100)
   no enzyme is linked to this step in the database
18. a (3R)-3-hydroxydodecanoyl-[acp] => a (2E)-dodec-2-enoyl-[acp] + H2O (EC 4.2.1.59)
   no enzyme is linked to this step in the database
19. a (2E)-dodec-2-enoyl-[acp] + NADH + H+ => a dodecanoyl-[acp] + NAD+ (EC 1.3.1.9)
   no enzyme is linked to this step in the database
20. a dodecanoyl-[acp] + a malonyl-[acp] + H+ => a 3-oxotetradecanoyl-[acp] + CO2 + a soluble [acyl-carrier protein] (EC 2.3.1.41, 2.3.1.179)
   no enzyme is linked to this step in the database
21. a 3-oxotetradecanoyl-[acp] + NADPH + H+ => a (3R)-3-hydroxytetradecanoyl-[acp] + NADP+ (EC 1.1.1.100)
   no enzyme is linked to this step in the database
22. a (3R)-3-hydroxytetradecanoyl-[acp] => a (2E)-tetradec-2-enoyl-[acp] + H2O (EC 4.2.1.59)
   no enzyme is linked to this step in the database
23. a (2E)-tetradec-2-enoyl-[acp] + NADH + H+ => a myristoyl-[acp] + NAD+ (EC 1.3.1.9)
   no enzyme is linked to this step in the database
24. a myristoyl-[acp] + a malonyl-[acp] + H+ => a 3-oxohexadecanoyl-[acp] + CO2 + a soluble [acyl-carrier protein] (EC 2.3.1.179, 2.3.1.41)
   no enzyme is linked to this step in the database
25. a 3-oxohexadecanoyl-[acp] + NADPH + H+ => a (3R)-3-hydroxyhexadecanoyl-[acp] + NADP+ (EC 1.1.1.100)
   no enzyme is linked to this step in the database
26. a (3R)-3-hydroxyhexadecanoyl-[acp] => H2O + a (2E)-hexadec-2-enoyl-[acp] (EC 4.2.1.59)
   no enzyme is linked to this step in the database
27. a (2E)-hexadec-2-enoyl-[acp] + NADH + H+ => a palmitoyl-[acp] + NAD+ (EC 1.3.1.9)
   no enzyme is linked to this step in the database
28. a palmitoyl-[acp] + H2O => palmitate + a soluble [acyl-carrier protein] + H+ (EC 3.1.2.14)
   no enzyme is linked to this step in the database
29. palmitate + coenzyme A + ATP => palmitoyl-CoA + diphosphate + AMP (EC 6.2.1.3)
   enzyme: palmitate-CoA ligase, encoded by DCAR_022082, DCAR_027187, DCAR_027703, DCAR_005043, DCAR_008663, DCAR_005018, DCAR_008744, DCAR_014088, DCAR_003550, DCAR_002394, DCAR_012325, DCAR_029887, DCAR_002393, DCAR_024604, DCAR_011098, DCAR_017432, DCAR_024426, DCAR_022167, DCAR_019669
30. a dodecanoyl-[acp] + H2O => a soluble [acyl-carrier protein] + laurate + H+ (EC 3.1.2.21)
   no enzyme is linked to this step in the database
   follows step 19
31. laurate + coenzyme A + ATP => lauroyl-CoA + diphosphate + AMP (EC 6.2.1.2, 6.2.1.3)
   no enzyme is linked to this step in the database

Genes (19): DCAR_022082, DCAR_027187, DCAR_027703, DCAR_005043, DCAR_008663, DCAR_005018, DCAR_008744, DCAR_014088, DCAR_003550, DCAR_002394, DCAR_012325, DCAR_029887, DCAR_002393, DCAR_024604, DCAR_011098, DCAR_017432, DCAR_024426, DCAR_022167, DCAR_019669

Pathway name: palmitate biosynthesis II (bacteria and plants)

Identifier: PWY-5971
Synonyms: palmitate biosynthesis II (bacteria and plant cytoplasm)
Pathway class: Palmitate Biosynthesis
Part of: superpathway of fatty acid biosynthesis II (plant)
Linked pathways: an acetoacetyl-[acp] -> fatty acid biosynthesis initiation I; an octanoyl-[acp] -> lipoate biosynthesis and incorporation I; a (2E)-dec-2-enoyl-[acp] -> (5Z)-dodecenoate biosynthesis I; a (3R)-3-hydroxytetradecanoyl-[acp] -> lipid IVA biosynthesis
Evidence in the reference record: experimental

Summary (from the reference record of this pathway):
Palmitate is one of the most common saturated fatty acids found in animals and plants. It was discovered by Edmond Frémy in 1840 in saponified palm oil, of which it is a major component, and was named "palmitique". Palmitate is synthesized by stepwise condensation of C2 units to a growing acyl chain. Each elongation cycle results in the addition of two carbons to the acyl chain, and consists of four separate reactions. The first step is the condensation of a C2 unit with the nascent [acp]-bound acyl, forming a beta-ketoacyl-[acp] and CO2. This step is followed by reduction to a (3R)-3-hydroxyacyl-[acp], dehydration to a trans-delta2-enoyl-acyl-[acp], and a final reduction to form the elongated fatty acid-[acp]. This chain of event repeats itself several times, until the final product, palmitoyl-[acp], is formed. In plants, condensing enzyme KASI catalyzes the elongation cycle from C4 to C16 carbon length, and uses malonyl-ACP as the donor of C2 units. On the other hand, animals and lower eukaryotes such as yeast use malonyl-CoA as the C2 donor. Palmitoyl-[acp] is further extended to stearoyl-[acp] (see stearate biosynthesis II (bacteria and plants)) by condensing enzyme KASII. Additional specific condensing enzymes are required for further chain elongation to synthesize very long chain fatty acids (see very long chain fatty acid biosynthesis I).
